Predicted complex CASTOR1-CASTOR2-CCDC124-PLAAT4 and others
Organism: Homo sapiens
Complex Portal accession: CPX-22592

Components:
CASTOR2 (Cytosolic arginine sensor for mTORC1 subunit 2, UniProt A6NHX0)
CASTOR1 (Cytosolic arginine sensor for mTORC1 subunit 1, UniProt Q8WTX7)
CCDC124 (Coiled-coil domain-containing protein 124, UniProt Q96CT7)
SPIN2A (Spindlin-2A, UniProt Q99865)
PLAAT4 (Phospholipase A and acyltransferase 4, UniProt Q9UL19)

hu.MAP: huMAP3_10719.1
Evidence: machine learning method evidence used in automatic assertion (ECO:0008004)